Organism: Cryptotermes secundus. Proteins placed by automatic annotation (unreviewed entries).

Other members. Genes: GMPS (B7P43_G11382, A0A2J7QXB7)

Pathway: GMP biosynthesis (purine metabolism) in Cryptotermes secundus.
